One subsystem of 2763654.3 (emmamglass/ProbioticsAndWomensHealth), a genome-scale metabolic model of Luoshenia tenuis: 24 reactions and 42 genes.
The model file names no subsystems; reactions are grouped by the subsystem or pathway that their identifiers have in BiGG, VMH, KEGG or MetaCyc, so a group may be only a fragment of its pathway.
Gene identifiers with a prefix, such as rgu:A4W93_04245, appear to be sequence matches in KEGG and can belong to other species.

1. ATP:alpha-D-glucose 6-phosphotransferase, EC 2.7.1.1, 2.7.1.2
   ALPHA-D-GLUCOSE + ATP <-> 6-O-phosphonato-alpha-D-glucopyranose + ADP + H+  (cytosol)
   Genes: rgu:A4W93_04245 or mas:Mahau_1834 or cth:Cthe_0390 or jas:FJQ89_01375 or rrs:RoseRS_3170 or tep:TepRe1_0726

2. ADP:D-glucose 6-phosphotransferase, EC 2.7.1.147
   ADP + ALPHA-D-GLUCOSE <-> AMP + 2 H+ + 6-O-phosphonato-alpha-D-glucopyranose  (cytosol)
   Genes: tco:Theco_1176

3. RXN-6182, EC 5.3.1.9
   6-O-phosphonato-alpha-D-glucopyranose <-> 6-O-phosphonato-beta-D-fructofuranose  (cytosol)
   Genes: drm:Dred_2902

4. 6-phosphofructokinase, EC 2.7.1.11
   6-O-phosphonato-beta-D-fructofuranose + ATP <-> 1,6-di-O-phosphonato-beta-D-fructofuranose + ADP + H+  (cytosol)
   Genes: psor:RSJ16_01710

5. Adp:D-Fructose-6-Phosphate 1-Phosphotransferase, EC 2.7.1.146
   ADP + 6-O-phosphonato-beta-D-fructofuranose <-> AMP + 2 H+ + 1,6-di-O-phosphonato-beta-D-fructofuranose  (cytosol)
   Genes: tco:Theco_1176

6. 1,6-Diphosphofructose aldolase, EC 4.1.2.13
   1,6-di-O-phosphonato-beta-D-fructofuranose <-> Glycerone-phosphate + Glyceraldehyde3-phosphate  (cytosol)
   Genes: mas:Mahau_1377 or mas:Mahau_1673 or ciu:G4D55_19690 or hsc:HVS_12555 or csci:HDCHBGLK_00652

7. Triosephosphate Isomerase, EC 5.3.1.1
   Glyceraldehyde3-phosphate <-> Glycerone-phosphate  (cytosol)
   Genes: dhd:Dhaf_2635 or cpe:CPE1302

8. 3-phosphoglyceraldehyde dehydrogenase, EC 1.2.1.12, 1.2.1.59
   NAD + Phosphate + Glyceraldehyde3-phosphate <-> NADH + H+ + 1,3-Bisphospho-D-glycerate  (cytosol)
   Genes: cthd:CDO33_15090

9. 3-PGK, EC 2.7.2.3
   ATP + 3-Phosphoglycerate <-> 1,3-Bisphospho-D-glycerate + ADP  (cytosol)
   Genes: dsd:GD606_04755 or cth:Cthe_0138

10. Phosphoglucomutase, EC 5.4.2.2, 5.4.2.5
   Glucose-1-phosphate <-> D-glucose-6-phosphate  (cytosol)
   Genes: ctx:Clo1313_0993 or scou:SCORR_v1c07590

11. Glucose-6-Phosphate Isomerase, EC 5.1.3.15, 5.3.1.9
   D-glucose-6-phosphate <-> beta-D-Glucose 6-phosphate  (cytosol)
   Genes: drm:Dred_2902

12. Glucokinase, EC 2.7.1.1, 2.7.1.2
   beta-D-Glucose + ATP <-> beta-D-Glucose 6-phosphate + ADP + H+  (cytosol)
   Genes: rgu:A4W93_04245 or mas:Mahau_1834 or cth:Cthe_0390 or jas:FJQ89_01375 or rrs:RoseRS_3170 or tep:TepRe1_0726

13. Adp:D-Glucose 6-Phosphotransferase, EC 2.7.1.147
   ADP + beta-D-Glucose <-> AMP + 2 H+ + beta-D-Glucose 6-phosphate  (cytosol)
   Genes: tco:Theco_1176

14. Glucose-6-Phosphate Isomerase, EC 5.3.1.9
   beta-D-Glucose 6-phosphate <-> D-fructose-6-phosphate  (cytosol)
   Genes: drm:Dred_2902

15. (S)-Lactate:NAD+ oxidoreductase, EC 1.1.1.27
   L-Lactate + NAD <-> Pyruvate + NADH + H+  (cytosol)
   Genes: mas:Mahau_0488

16. pyruvate synthase, EC 1.2.7.-, 1.2.7.1
   2 Oxidizedferredoxin + CoA + Pyruvate <-> 2 Reducedferredoxin + CO2 + Acetyl-CoA + H+  (cytosol)
   Genes: cex:CSE_15800 or cmiu:B1H56_01340 or mta:Moth_0064 or cazo:G3A45_06960 or ttd:A3L14_05330

17. ATP:pyruvate 2-O-phosphotransferase, EC 2.7.1.40
   ADP + Phosphoenolpyruvate + H+ <-> ATP + Pyruvate  (cytosol)
   Genes: ruk:A4V00_08195

18. 2-Phospho-D-glycerate 2,3-phosphomutase, EC 5.4.2.1, 5.4.2.11, 5.4.2.12
   3-Phosphoglycerate <-> 2-Phospho-D-glycerate  (cytosol)
   Genes: rey:O5Y_10825 or css:Cst_c06320 or ccl:Clocl_1155 or azr:CJ010_17580

19. 14-3-2-protein, EC 4.2.1.11
   2-Phospho-D-glycerate <-> H2O + Phosphoenolpyruvate  (cytosol)
   Genes: blab:EYS05_12405

20. ATP:oxaloacetate carboxy-lyase (transphosphorylating), EC 4.1.1.49
   ATP + Oxaloacetate <-> ADP + CO2 + Phosphoenolpyruvate  (cytosol)
   Genes: cbol:CGC65_12100

21. Aldose 1-epimerase, EC 5.1.3.3
   D-Glucose <-> beta-D-Glucose  (cytosol)
   Genes: ssm:Spirs_1237

22. ALCOHOL-DEHYDROG-RXN, EC 1.1.1.1, 1.1.1.71
   Ethanol + NAD <-> NADH + H+ + Acetaldehyde  (cytosol)
   Genes: ccl:Clocl_0117 or gao:A2G06_10135

23. Aldehyde Dehydrogenase, Putative (Aldh), EC 1.2.1.3, 1.2.1.5
   H2O + NAD + Acetaldehyde <-> NADH + Acetate + 2 H+  (cytosol)
   Genes: ddh:Desde_0807

24. Acetyl-Coa Synthetase, EC 6.2.1.1
   ATP + CoA + Acetate -> PPi + AMP + Acetyl-CoA + H+  (cytosol)
   Genes: rch:RUM_09930 or ccl:Clocl_2592 or ruk:A4V00_09210 or hsc:HVS_04915

Subsystem: Glycolysis / Gluconeogenesis